Organism: Streptomyces aidingensis. Proteins placed by automatic annotation (unreviewed entries).

Member: pyridoxal 5'-phosphate synthase (glutamine hydrolyzing) (EC 4.3.3.6). Genes: pdxS (SAMN05421773_11416, A0A1I1RUM8)
  aldehydo-D-ribose 5-phosphate + D-glyceraldehyde 3-phosphate + L-glutamine = pyridoxal 5'-phosphate + L-glutamate + phosphate + 3 H2O + H(+) [RHEA:31507]
Member: pyridoxal 5'-phosphate synthase (glutamine hydrolyzing) (EC 4.3.3.6); glutaminase (EC 3.5.1.2). Genes: pdxT (SAMN05421773_11415, A0A1I1RUJ7)
  aldehydo-D-ribose 5-phosphate + D-glyceraldehyde 3-phosphate + L-glutamine = pyridoxal 5'-phosphate + L-glutamate + phosphate + 3 H2O + H(+) [RHEA:31507]
  L-glutamine + H2O = L-glutamate + NH4(+) [RHEA:15889]

Pathway: pyridoxal 5'-phosphate biosynthesis (cofactor biosynthesis) in Streptomyces aidingensis.
